EMBL GEMs Actinopolymorpha cephalotaxi CPCC 202808: Valine, leucine and isoleucine degradation
Organism: Actinopolymorpha cephalotaxi CPCC 202808
5 reactions and 2 genes.
The model file names no subsystems; reactions are grouped by the subsystem or pathway that their identifiers have in BiGG, VMH, KEGG or MetaCyc, so a group may be only a fragment of its pathway.

1. 3-hydroxyacyl-CoA dehydratase (3-hydroxyisobutyryl-CoA) (mitochondria) (ECOAH12), EC 4.2.1.17
   H2O + 2-Methylprop-2-enoyl-CoA -> (S)-3-Hydroxyisobutyryl-CoA  (cytosol)

2. 2 Methylprop 2 enoyl CoA  2 Methylbut 2 enoyl CoA (ECOAH9ir), EC 4.2.1.17
   H2O + Trans-2-Methylbut-2-enoyl-CoA <-> (S)-3-Hydroxy-2-methylbutyryl-CoA  (cytosol)
   Genes: WP_092880486.1

3. 3 hydroxyacyl CoA dehydrogenase  2 Methylacetoacetyl CoA (HACD9), EC 1.1.1.35
   NAD+ + (S)-3-Hydroxy-2-methylbutyryl-CoA <-> H+ + NADH + 2-Methyl-3-acetoacetyl-CoA  (cytosol)

4. 2-Methylacetyl-CoA thiolase (MACCOAT), EC 2.3.1.9
   CoA + 2-Methyl-3-acetoacetyl-CoA -> Acetyl-CoA + Propanoyl-CoA  (cytosol)
   Genes: WP_092881664.1

5. 2-oxoisovalerate dehydrogenase (acylating; 3-methyl-2-oxopentanoate) (OIVD3), EC 1.2.1.25
   (S)-3-Methyl-2-oxopentanoate + CoA + NAD+ -> CO2 + NADH + 2-Methylbutanoyl-CoA  (cytosol)